L-methionine biosynthesis via salvage pathway in Neomoorella humiferrea

Class: Amino-acid biosynthesis. Proteins placed by automatic annotation (unreviewed entries).

Sub-pathway: L-methionine from S-methyl-5-thio-alpha-D-ribose 1-phosphate
Step 1 of 6: S-methyl-5-thioribose-1-phosphate isomerase (EC 5.3.1.23). Genes: mtnA (MOHU_00520, A0A2T0AYX0)
  5-(methylsulfanyl)-alpha-D-ribose 1-phosphate = 5-(methylsulfanyl)-D-ribulose 1-phosphate [RHEA:19989]
